One subsystem of AGORA2 Pelomonas saccharophila DSM 654, a genome-scale metabolic model of Pelomonas saccharophila DSM 654, version 2.01: 7 reactions and 8 genes.
Reactions are grouped by the subsystem they have in other AGORA2 strains.

reaction | equation | compartment | EC | gene rule | PMID
N-acetylglutamate synthase | Acetyl-CoA + L-glutamate → N-acetyl-L-glutamate(2-) + CoA + H+ | cytoplasm | 2.3.1.1 | Pelomonas_saccharophila_DSM_654__.RAST.CDS.4729 or Pelomonas_saccharophila_DSM_654__.RAST.CDS.4331 | -
N-acetyl-g-glutamyl-phosphate reductase | 2-acetamido-5-oxopentanoate + NADP+ + phosphate ⇌ N-acetyl-L-gamma-glutamyl phosphate(3-) + H+ + NADPH | cytoplasm | 1.2.1.38 | Pelomonas_saccharophila_DSM_654__.RAST.CDS.3660 | -
Arginase | L-arginine + H2O → Ornithine + Urea | cytoplasm | 3.5.3.1 | Pelomonas_saccharophila_DSM_654__.RAST.CDS.2882 or Pelomonas_saccharophila_DSM_654__.RAST.CDS.3483 | -
ornithine carbamoyltransferase | Carbamoyl phosphate + Ornithine ⇌ L-citrulline + H+ + phosphate | cytoplasm | 2.1.3.3 | Pelomonas_saccharophila_DSM_654__.RAST.CDS.1889 | -
Ornithine Decarboxylase | H+ + Ornithine → CO2 + Putrescine | cytoplasm | 4.1.1.17 | Pelomonas_saccharophila_DSM_654__.RAST.CDS.579 | -
Spermidine Synthase | S-Adenosylmethioninamine + Putrescine → 5-Methylthioadenosine + H+ + Spermidine | cytoplasm | 2.5.1.16 | Pelomonas_saccharophila_DSM_654__.RAST.CDS.3591 | -
L-Glutamate 5-Semialdehyde Dehydratase (Spontaneous) | L-Glutamate 5-semialdehyde → 1-Pyrroline-5-carboxylate + H2O + H+ | cytoplasm | - | - | -

Subsystem: Urea cycle